Ascorbate and aldarate metabolism - Microlunatus elymi
KEGG pathway mik00053
Organism: Microlunatus elymi (Prokaryotes > Bacteria > Actinomycetota > Microlunatus)
Projected from a reference pathway through KEGG orthologs, so not all of it need apply to this organism.
Only part of this genome's gene assignments is listed here.
Class: Metabolism > Carbohydrate metabolism

## Reactions
beta-D-Glucuronoside => D-Glucuronate. H2O + beta-D-Glucuronoside <=> D-Glucuronate + Alcohol (R01478, EC 3.2.1.31). Catalysed by beta-glucuronidase: uidA (FOE78_16155).
D-Glucuronolactone <=> D-Glucarate. D-Glucuronolactone + NAD+ + 2 H2O <=> D-Glucarate + NADH + H+ (R02957, EC 1.2.1.3). Catalysed by aldehyde dehydrogenase (NAD+): FOE78_06850.
5-Dehydro-4-deoxy-D-glucarate <=> 2,5-Dioxopentanoate. 5-Dehydro-4-deoxy-D-glucarate <=> 2,5-Dioxopentanoate + H2O + CO2 (R02279, EC 4.2.1.41). Catalysed by 5-dehydro-4-deoxyglucarate dehydratase: kdgD (FOE78_11200).
2,5-Dioxopentanoate <=> 2-Oxoglutarate. 2,5-Dioxopentanoate + NADP+ + H2O <=> 2-Oxoglutarate + NADPH + H+ (R00264, EC 1.2.1.3). Catalysed by aldehyde dehydrogenase (NAD+): FOE78_06850.
